L-asparagine biosynthesis in Geospiza fortis

Class: Amino-acid biosynthesis. Proteins placed by automatic annotation (unreviewed entries).

Sub-pathway: L-asparagine from L-aspartate (L-Gln route)
Step 1 of 1: asparagine synthase (glutamine-hydrolyzing) (EC 6.3.5.4). Genes: ASNS (A0A6I9HDJ3)
  L-aspartate + L-glutamine + ATP + H2O = L-asparagine + L-glutamate + AMP + diphosphate + H(+) [RHEA:12228]
